Pantothenate and CoA biosynthesis - Aquitalea magnusonii
KEGG pathway amah00770
Organism: Aquitalea magnusonii (Prokaryotes > Bacteria > Betaproteobacteria > Aquitalea)
The steps and any description are KEGG's general ones. This genome's genes are matched to them by orthology.
Class: Metabolism > Metabolism of cofactors and vitamins

## Coenzyme A biosynthesis, pantothenate => CoA (module M00120, complete in this genome)
1. Pantothenate => D-4'-Phosphopantothenate. ATP + Pantothenate <=> ADP + D-4'-Phosphopantothenate (R03018, EC 2.7.1.33). Catalysed by type III pantothenate kinase: DLM_3813.
2. D-4'-Phosphopantothenate => (R)-4'-Phosphopantothenoyl-L-cysteine. CTP + D-4'-Phosphopantothenate + L-Cysteine <=> CMP + Diphosphate + (R)-4'-Phosphopantothenoyl-L-cysteine (R04231, EC 6.3.2.5). Catalysed by phosphopantothenoylcysteine decarboxylase / phosphopantothenate---cysteine ligase: DLM_2514.
3. (R)-4'-Phosphopantothenoyl-L-cysteine => Pantetheine 4'-phosphate. (R)-4'-Phosphopantothenoyl-L-cysteine <=> Pantetheine 4'-phosphate + CO2 (R03269, EC 4.1.1.36). Catalysed by phosphopantothenoylcysteine decarboxylase / phosphopantothenate---cysteine ligase: DLM_2514.
4. Pantetheine 4'-phosphate <=> Dephospho-CoA. ATP + Pantetheine 4'-phosphate <=> Diphosphate + Dephospho-CoA (R03035, EC 2.7.7.3). Catalysed by pantetheine-phosphate adenylyltransferase: DLM_3211.
5. Dephospho-CoA => CoA. ATP + Dephospho-CoA <=> ADP + CoA (R00130, EC 2.7.1.24). Catalysed by dephospho-CoA kinase: DLM_0084.

## Pantothenate biosynthesis, valine/L-aspartate => pantothenate (module M00119, partly present)
1. L-Valine <=> 3-Methyl-2-oxobutanoic acid. L-Valine + 2-Oxoglutarate <=> 3-Methyl-2-oxobutanoic acid + L-Glutamate (R01214, EC 2.6.1.42). Catalysed by branched-chain amino acid aminotransferase: DLM_2281.
2. 3-Methyl-2-oxobutanoic acid => 2-Dehydropantoate. 5,10-Methylenetetrahydrofolate + 3-Methyl-2-oxobutanoic acid + H2O <=> Tetrahydrofolate + 2-Dehydropantoate (R01226, EC 2.1.2.11). Catalysed by 3-methyl-2-oxobutanoate hydroxymethyltransferase: DLM_0653.
3. 2-Dehydropantoate <=> (R)-Pantoate. Reaction R02472. No gene is listed for this step.
4. New starting compound: L-Aspartate => beta-Alanine. L-Aspartate <=> beta-Alanine + CO2 (R00489, EC 4.1.1.11). Catalysed by aspartate 1-decarboxylase: DLM_0655.
5. (R)-Pantoate + beta-Alanine => Pantothenate. ATP + (R)-Pantoate + beta-Alanine <=> AMP + Diphosphate + Pantothenate (R02473, EC 6.3.2.1). Catalysed by pantoate--beta-alanine ligase: DLM_0654.

## Further reactions
- CoA + Apo-[acyl-carrier protein] => Acyl-carrier protein + Adenosine 3',5'-bisphosphate. CoA + Apo-[acyl-carrier protein] <=> Adenosine 3',5'-bisphosphate + Acyl-carrier protein (R01625, EC 2.7.8.7). Catalysed by holo-[acyl-carrier protein] synthase: DLM_1450.
- Pyruvate => (S)-2-Acetolactate. (S)-2-Acetolactate + CO2 <=> 2 Pyruvate (R00226, EC 2.2.1.6). Catalysed by acetolactate synthase I/II/III large subunit: DLM_3733; acetolactate synthase I/III small subunit: DLM_3732.
- (S)-2-Acetolactate => (R)-2,3-Dihydroxy-3-methylbutanoate. (R)-2,3-Dihydroxy-3-methylbutanoate + NADP+ <=> (S)-2-Acetolactate + NADPH + H+ (R04439, EC 1.1.1.86). Catalysed by ketol-acid reductoisomerase: DLM_3731.
- (R)-2,3-Dihydroxy-3-methylbutanoate => 3-Methyl-2-oxobutanoic acid. (R)-2,3-Dihydroxy-3-methylbutanoate <=> 3-Methyl-2-oxobutanoic acid + H2O (R04441, EC 4.2.1.9). Catalysed by dihydroxy-acid dehydratase: DLM_0456.
- 3-Ureidopropionate => beta-Alanine. 3-Ureidopropionate + H2O <=> beta-Alanine + CO2 + Ammonia (R00905, EC 3.5.1.6). Catalysed by beta-ureidopropionase / N-carbamoyl-L-amino-acid hydrolase: DLM_4076.
- Pantetheine => Pantetheine 4'-phosphate. ATP + Pantetheine <=> ADP + Pantetheine 4'-phosphate (R02971, EC 2.7.1.33). Catalysed by type III pantothenate kinase: DLM_3813.
- N-((R)-Pantothenoyl)-L-cysteine => (R)-4'-Phosphopantothenoyl-L-cysteine. ATP + N-((R)-Pantothenoyl)-L-cysteine <=> ADP + (R)-4'-Phosphopantothenoyl-L-cysteine (R04391, EC 2.7.1.33). Catalysed by type III pantothenate kinase: DLM_3813.

## Modules complete in this genome
- Valine/isoleucine biosynthesis, pyruvate => valine / 2-oxobutanoate => isoleucine (M00019)
- Coenzyme A biosynthesis, pantothenate => CoA (M00120)
